Organism: Musicola paradisiaca Ech703, genome GCF_000023545.1 (Gammaproteobacteria); 8 of 8 orthologous groups of one pathway present.

- Zwf, Glucose-6-phosphate dehydrogenase (COG0364; EC 1.1.1.49): DD703_RS10645 (WP_015853832.1, 491 aa)
  D-glucose 6-phosphate + NADP(+) = 6-phospho-D-glucono-1,5-lactone + NADPH + H(+)
- Pgl, 6-phosphogluconolactonase (COG0363; EC 3.1.1.31): DD703_RS05605 (WP_012764736.1, 266 aa)
  6-phospho-D-glucono-1,5-lactone + H2O = 6-phospho-D-gluconate + H(+)
- Gnd, 6-phosphogluconate dehydrogenase (COG0362; EC 1.1.1.44): DD703_RS06050 (WP_012764825.1, 468 aa)
  6-phospho-D-gluconate + NADP(+) = D-ribulose 5-phosphate + CO2 + NADPH
- Rpe, Ribulose-5-phosphate 3-epimerase (COG0036; EC 5.1.3.1): DD703_RS01725 (WP_012763980.1, 225 aa)
  D-ribulose 5-phosphate = D-xylulose 5-phosphate
- RpiA, Ribose 5-phosphate isomerase A (COG0120; EC 5.3.1.6): DD703_RS02855 (WP_012764190.1, 220 aa)
  aldehydo-D-ribose 5-phosphate = D-ribulose 5-phosphate
- RpiB, Ribose 5-phosphate isomerase B (COG0698; EC 5.3.1.6): DD703_RS07815 (WP_012765178.1, 212 aa), DD703_RS10720 (WP_015853846.1, 152 aa)
  aldehydo-D-ribose 5-phosphate = D-ribulose 5-phosphate
- TktA, Transketolase (COG0021; EC 2.2.1.1): DD703_RS02815 (WP_012764182.1, 664 aa), DD703_RS10710 (WP_015853844.1, 669 aa)
  D-sedoheptulose 7-phosphate + D-glyceraldehyde 3-phosphate = aldehydo-D-ribose 5-phosphate + D-xylulose 5-phosphate
- TalB, Transaldolase (COG0176; EC 2.2.1.2): DD703_RS02940 (WP_012764206.1, 317 aa), DD703_RS10715 (WP_015853845.1, 316 aa)
  D-sedoheptulose 7-phosphate + D-glyceraldehyde 3-phosphate = D-erythrose 4-phosphate + beta-D-fructose 6-phosphate

Pathway or system: Pentose phosphate pathway.
